Pathway: Hepatitis C - Dipodomys ordii (Ord's kangaroo rat)
KEGG pathway dord05160
Organism: Dipodomys ordii (Ord's kangaroo rat) (Eukaryotes > Animals > Mammals > Rodents)
Projected from a reference pathway through KEGG orthologs, so not all of it need apply to this organism.
Class: Human Diseases > Infectious disease: viral

[Interactions and regulation (reference wiring, genes placed by orthology)]
* 2-5A activates Oas1 and Rnasel.
* Rigi activates Mavs.
* Mavs indirectly activates Chuk/Ikbkb/Ikbkg.
* Mavs binds Traf3.
* Traf3 indirectly activates the complex of Tbk1 + Ikbke.
* The complex of Tbk1 + Ikbke activates Irf3/Irf7 by phosphorylation.
* Irf3/Irf7 induces expression of Ifnb1 group (Ifnb1, 105988955 [IFNA], 105988956 [IFNA], 105988976 [IFNA], 105988979 [IFNA], 105988997 [IFNA], 105988998 [IFNA], 105989000 [IFNA]), Ifng, Tnf and Cxcl10.
* Chuk/Ikbkb/Ikbkg phosphorylates Nfkbia.
* Nfkb1/Rela dissociates from Nfkbia.
* Nfkb1/Rela induces expression of Tnf and Cxcl10.
* Eif2ak2 activates Ifit1b/Ifit1 and Eif2s1.
* Eif2ak2 activates Chuk/Ikbkb/Ikbkg by phosphorylation.
* Ifit1b/Ifit1 inhibits Eif3e.
* Tlr3 activates Ticam1.
* Ticam1 activates Traf3 and the complex of Traf6 + Ripk1.
* Ifnb1 group activates the complex of Ifnar1 + Ifnar2.
* The complex of Ifnar1 + Ifnar2 binds Jak1/Tyk2.
* Jak1/Tyk2 activates Stat1/Stat2 by phosphorylation.
* Stat1/Stat2 binds Irf9.
* Irf9 induces expression of Oas1, Eif2ak2, Ifit1b/Ifit1, Irf7, 105993986 [MX]/105993987 [MX] and Rsad2.
* Socs3 inhibits Stat1/Stat2.
* Egf activates Egfr.
* Egfr binds Grb2.
* Grb2 binds Sos2/Sos1.
* Sos2/Sos1 activates Hras/Kras/Nras.
* Hras/Kras/Nras activates Braf/Raf1/Araf.
* Braf/Raf1/Araf activates Map2k1/Map2k2.
* Map2k1/Map2k2 activates Mapk3/Mapk1 by phosphorylation.
* Pik3r1 group (Pik3r1, Pik3r3, Pik3cd, Pik3cb, Pik3ca, 106000559 [PIK3CA_B_D]) activates Phosphatidylinositol-3,4,5-trisphosphate.
* Phosphatidylinositol-3,4,5-trisphosphate activates Akt1/Akt3/Akt2 by phosphorylation.
* Akt1/Akt3/Akt2 inhibits Gsk3b, Bad and Cdkn1a by phosphorylation.
* Ppp2r1b group (Ppp2r1b, Ppp2r1a, Ppp2r2d, Ppp2r2c, Ppp2r2b, Ppp2r2a, Ppp2cb, Ppp2ca, 105994205 [PPP2R1]) indirectly inhibits Stat1/Stat2.
* Pias1 inhibits Stat1/Stat2.
* Ywhab group (Ywhab, Ywhaz, Ywhaq, Ywhae, Ywhah, Ywhag, 105996819 [YWHAB_Q_Z]) inhibits Braf/Raf1/Araf.
* Tnf activates Tnfrsf1a.
* Tnfrsf1a binds Tradd.
* Tradd activates Traf2 and Fadd/106002598 [FADD].
* Traf2 indirectly activates Chuk/Ikbkb/Ikbkg.
* Chuk/Ikbkb/Ikbkg activates Nfkbia.
* Fadd/106002598 [FADD] activates Casp8.
* Casp8 activates Bid and Casp3.
* Bid activates Bax and Bak1.
* Bak1 activates 105991774 [CYC]/105994518 [CYC].
* 105991774 [CYC]/105994518 [CYC] activates Casp9.
* Casp9 activates Casp3.
* Bax activates 105991774 [CYC]/105994518 [CYC].
* Tp53 induces expression of Cdkn1a.
* Cdkn1a inhibits Cdk2/Cdk4/Cdk6.
* Cdk2/Cdk4/Cdk6 activates Rb1.
* Rb1 dissociates from E2f1/E2f2/E2f3.
* Psme3 activates the complex of Rxra + Nr1h3.
* The complex of Rxra + Nr1h3 induces expression of Ccnd1, Cdk4 and Myc.
* The complex of Rxra + Ppara induces expression of Ccnd1, Cdk4 and Myc.
* Faslg activates Fas.
* Fas activates Fadd/106002598 [FADD].
* Cflar inhibits Casp8.
* Apaf1 binds Casp9.

[Genes]
* Pik3cd (105999080): phosphatidylinositol 4,5-bisphosphate 3-kinase catalytic subunit delta isoform isoform X1 [K00922; EC 2.7.1.153]
* Pik3cb (105999614): phosphatidylinositol 4,5-bisphosphate 3-kinase catalytic subunit beta isoform [K00922; EC 2.7.1.153]
* 106000559: phosphatidylinositol 4,5-bisphosphate 3-kinase catalytic subunit delta isoform-like isoform X1 [K00922; EC 2.7.1.153]
* Pik3ca (106001473): phosphatidylinositol 4,5-bisphosphate 3-kinase catalytic subunit alpha isoform isoform X1 [K00922; EC 2.7.1.153]
* Rnasel (105985004): 2-5A-dependent ribonuclease isoform X1 [K01165]
* Apaf1 (105987659): apoptotic protease-activating factor 1 [K02084]
* Cdk4 (105989896): cyclin-dependent kinase 4 [K02089; EC 2.7.11.22]
* Cdk6 (105992920): cyclin-dependent kinase 6 [K02091; EC 2.7.11.22]
* Bad (105989249): bcl2-associated agonist of cell death isoform X1 [K02158]
* Bax (105994373): apoptosis regulator BAX [K02159]
* Casp3 (105992928): caspase-3 [K02187; EC 3.4.22.56]
* Cdk2 (105990005): cyclin-dependent kinase 2 isoform X1 [K02206; EC 2.7.11.22]
* Fadd (105989060): FAS-associated death domain protein [K02373]
* 106002598: FAS-associated death domain protein-like [K02373]
* Nfkb1 (105991225): nuclear factor NF-kappa-B p105 subunit [K02580]
* Pik3r1 (105985370): phosphatidylinositol 3-kinase regulatory subunit alpha isoform X1 [K02649]
* Pik3r3 (105986178): phosphatidylinositol 3-kinase regulatory subunit gamma [K02649]
* Hras (105998617): GTPase HRas isoform X1 [K02833]
* Ripk1 (105985992): receptor-interacting serine/threonine-protein kinase 1 [K02861; EC 2.7.11.1]
* Gsk3b (105987982): glycogen synthase kinase-3 beta isoform X1 [K03083; EC 2.7.11.26]
* Sos2 (105982575): son of sevenless homolog 2 [K03099]
* Sos1 (105986795): son of sevenless homolog 1 [K03099]
* Tnf (105997009): tumor necrosis factor isoform X1 [K03156]
* Tnfrsf1a (105991035): tumor necrosis factor receptor superfamily member 1A [K03158]
* Tradd (105983179): tumor necrosis factor receptor type 1-associated DEATH domain protein [K03171]
* Traf2 (105995582): TNF receptor-associated factor 2 [K03173; EC 2.3.2.27]
* Traf3 (105983154): TNF receptor-associated factor 3 [K03174]
* Traf6 (105988129): TNF receptor-associated factor 6 isoform X1 [K03175; EC 2.3.2.27]
* Eif2s1 (105982756): eukaryotic translation initiation factor 2 subunit 1 [K03237]
* Eif3e (105982815): translation initiation factor 3 subunit E [K03250]
* Ppp2r1b (105980840): LOW QUALITY PROTEIN: serine/threonine-protein phosphatase 2A 65 kDa regulatory subunit A beta isoform [K03456]
* 105994205: LOW QUALITY PROTEIN: serine/threonine-protein phosphatase 2A 65 kDa regulatory subunit A alpha isoform-like [K03456]
* Ppp2r1a (105994316): serine/threonine-protein phosphatase 2A 65 kDa regulatory subunit A alpha isoform [K03456]
* Ppp2r2d (105989775): serine/threonine-protein phosphatase 2A 55 kDa regulatory subunit B delta isoform isoform X1 [K04354]
* Ppp2r2c (105991307): protein phosphatase 2, regulatory subunit B, gamma [K04354]
* Ppp2r2b (105992581): serine/threonine-protein phosphatase 2A 55 kDa regulatory subunit B beta isoform isoform X1 [K04354]
* Ppp2r2a (105999392): serine/threonine-protein phosphatase 2A 55 kDa regulatory subunit B alpha isoform [K04354]
* Egf (105991200): pro-epidermal growth factor [K04357]
* Egfr (106000675): epidermal growth factor receptor [K04361; EC 2.7.10.1]
* Grb2 (106003155): growth factor receptor-bound protein 2 [K04364]
* Braf (105989470): serine/threonine-protein kinase B-raf [K04365; EC 2.7.11.1]
* Raf1 (105981244): RAF proto-oncogene serine/threonine-protein kinase [K04366; EC 2.7.11.1]
* Map2k1 (105981136): dual specificity mitogen-activated protein kinase kinase 1 [K04368; EC 2.7.12.2]
* Map2k2 (105990471): dual specificity mitogen-activated protein kinase kinase 2 [K04369; EC 2.7.12.2]
* Mapk3 (105981830): mitogen-activated protein kinase 3 [K04371; EC 2.7.11.24]
* Mapk1 (105997225): mitogen-activated protein kinase 1 [K04371; EC 2.7.11.24]
* Myc (105992358): myc proto-oncogene protein [K04377]
* Ppp2cb (105993351): serine/threonine-protein phosphatase 2A catalytic subunit beta isoform [K04382; EC 3.1.3.16]
* Ppp2ca (105996781): serine/threonine-protein phosphatase 2A catalytic subunit alpha isoform [K04382; EC 3.1.3.16]
* Faslg (105985196): tumor necrosis factor ligand superfamily member 6 [K04389]
* Fas (105986214): tumor necrosis factor receptor superfamily member 6 [K04390]
* Casp8 (105981481): caspase-8 isoform X1 [K04398; EC 3.4.22.61]
* Casp9 (105989961): caspase-9 isoform X1 [K04399; EC 3.4.22.62]
* Tp53 (105983546): cellular tumor antigen p53 isoform X1 [K04451]
* Akt1 (105983045): RAC-alpha serine/threonine-protein kinase [K04456; EC 2.7.11.1]
* Akt3 (105986533): RAC-gamma serine/threonine-protein kinase isoform X1 [K04456; EC 2.7.11.1]
* Akt2 (105998099): RAC-beta serine/threonine-protein kinase [K04456; EC 2.7.11.1]
* Chuk (105986731): inhibitor of nuclear factor kappa-B kinase subunit alpha isoform X1 [K04467; EC 2.7.11.10]
* Ccnd1 (105989065): G1/S-specific cyclin-D1 [K04503]
* Ifng (105988764): interferon gamma [K04687]
* Stat3 (106003143): signal transducer and activator of transcription 3 isoform X1 [K04692]
* Irf9 (105992528): LOW QUALITY PROTEIN: interferon regulatory factor 9 [K04693]
* Socs3 (106003265): suppressor of cytokine signaling 3 [K04696]
* Pias1 (105982482): E3 SUMO-protein ligase PIAS1 [K04706; EC 2.3.2.-]
* Cflar (105982383): CASP8 and FADD-like apoptosis regulator [K04724]
* Bid (105991113): BH3-interacting domain death agonist [K04726]
* Nfkbia (105982592): NF-kappa-B inhibitor alpha [K04734]
* Rela (105989242): transcription factor p65 isoform X1 [K04735]
* Ifnar1 (105994024): interferon alpha/beta receptor 1 [K05130]
* Ifnar2 (105994025): interferon alpha/beta receptor 2 [K05131]
* Tlr3 (105992937): toll-like receptor 3 isoform X1 [K05401]
* Tbk1 (105989073): serine/threonine-protein kinase TBK1 isoform X1 [K05410; EC 2.7.11.10]
* Irf3 (105994272): interferon regulatory factor 3 [K05411]
* 105988955: interferon alpha-3-like [K05414]
* 105988956: interferon alpha-3-like [K05414]
* 105988976: interferon alpha-2-like [K05414]
* 105988979: interferon alpha-2-like [K05414]
* 105988997: interferon alpha-3-like [K05414]
* 105988998: interferon alpha-3-like [K05414]
* 105989000: interferon alpha-3-like [K05414]
* Ifnb1 (105988975): interferon beta [K05415]
* Ticam1 (105990289): TIR domain-containing adapter molecule 1 [K05842]
* Cldn25 (105980610): putative claudin-25 [K06087]
* Cldn9 (105982051): claudin-9 [K06087]
* Cldn6 (105982068): claudin-6 [K06087]
* Cldn7 (105983476): claudin-7 [K06087]
* Cldn11 (105985591): claudin-11 [K06087]
* Cldn19 (105986012): claudin-19 [K06087]
* Cldn1 (105988013): claudin-1 [K06087]
* Cldn16 (105988020): claudin-16 isoform X1 [K06087]
* Cldn10 (105990501): claudin-10 isoform X1 [K06087]
* Cldn23 (105992182): claudin-23 [K06087]
* Cldn24 (105992409): putative claudin-24 [K06087]
* Cldn2 (105992814): claudin-2 isoform X1 [K06087]
* Cldn12 (105992970): claudin-12 [K06087]
* Cldn20 (105993666): claudin-20 [K06087]
* Cldn17 (105994045): claudin-17 [K06087]
* Cldn14 (105994068): claudin-14 [K06087]
* Cldn8 (105994119): claudin-8 [K06087]
* Cldn5 (105997163): claudin-5 [K06087]
* Cldn15 (105997339): claudin-15 [K06087]
* Cldn4 (105998477): claudin-4 [K06087]
* Cldn3 (105998483): claudin-3 [K06087]
* Cldn18 (105999611): claudin-18 [K06087]
* Ocln (105985341): occludin isoform X1 [K06088]
* Cd81 (105989253): CD81 antigen [K06508]
* Rb1 (105980484): retinoblastoma-associated protein isoform X1 [K06618]
* E2f3 (105996367): transcription factor E2F3 isoform X1 [K06620]
* Cdkn1a (105995758): cyclin-dependent kinase inhibitor 1 [K06625]
* Ywhae (105985830): 14-3-3 protein epsilon [K06630]
* Psme3 (106003098): proteasome activator subunit 3 (PA28 gamma) [K06698]
* Ikbkb (105991714): inhibitor of nuclear factor kappa-B kinase subunit beta [K07209; EC 2.7.11.10]
* Ikbkg (106000155): NF-kappa-B essential modulator isoform X1 [K07210]
* Ikbke (105986544): inhibitor of nuclear factor kappa-B kinase subunit epsilon isoform X1 [K07211; EC 2.7.11.10]
* Ppara (105992732): peroxisome proliferator-activated receptor alpha isoform X1 [K07294]
* Kras (105992272): GTPase KRas isoform X1 [K07827]
* Nras (105991947): GTPase NRas [K07828]
* Rxra (105995651): retinoic acid receptor RXR-alpha [K08524]
* Nr1h3 (105996055): oxysterols receptor LXR-alpha isoform X1 [K08536]
* 105991774: cytochrome c, somatic [K08738]
* 105994518: cytochrome c, testis-specific [K08738]
* Araf (106000303): serine/threonine-protein kinase A-Raf [K08845; EC 2.7.11.1]
* E2f2 (105997893): transcription factor E2F2 [K09389]
* Irf7 (105998598): interferon regulatory factor 7 isoform X1 [K09447]
* Jak1 (105988847): tyrosine-protein kinase JAK1 [K11217; EC 2.7.10.2]
* Tyk2 (105999053): non-receptor tyrosine-protein kinase TYK2 [K11219; EC 2.7.10.2]
* Stat1 (105995197): signal transducer and activator of transcription 1-alpha/beta [K11220]
* Stat2 (105990116): signal transducer and activator of transcription 2 isoform X1 [K11221]
* Ldlr (105999060): low-density lipoprotein receptor [K12473]
* Rigi (105993403): probable ATP-dependent RNA helicase DDX58 [K12646; EC 5.6.2.6]
* Mavs (105981763): mitochondrial antiviral-signaling protein [K12648]
* Cxcl10 (106002246): C-X-C motif chemokine 10 [K12671]
* Scarb1 (105990715): scavenger receptor class B, member 1 [K13885]
* Bak1 (105999887): bcl-2 homologous antagonist/killer [K14021]
* Oas1 (105990722): 2'-5'-oligoadenylate synthase 1 [K14216; EC 2.7.7.84]
* Ifit1b (105986215): interferon-induced protein with tetratricopeptide repeats 1 [K14217]
* Ifit1 (105986361): interferon-induced protein with tetratricopeptide repeats 1 [K14217]
* 105993986: interferon-induced GTP-binding protein Mx2-like [K14754]
* 105993987: LOW QUALITY PROTEIN: interferon-induced GTP-binding protein Mx2-like [K14754]
* Rsad2 (105983706): radical S-adenosyl methionine domain-containing protein 2 [K15045]
* Eif2ak2 (105983707): interferon-induced, double-stranded RNA-activated protein kinase isoform X1 [K16195; EC 2.7.11.1]
* Ywhab (105981659): 14-3-3 protein beta/alpha [K16197]
* Ywhaz (105982818): 14-3-3 protein zeta/delta [K16197]
* Ywhaq (105983750): 14-3-3 protein theta [K16197]
* 105996819: 14-3-3 protein theta [K16197]
* Ywhah (105984322): 14-3-3 protein eta [K16198]
* Ywhag (105997377): 14-3-3 protein gamma [K16198]
* E2f1 (105981580): transcription factor E2F1 [K17454]
